One subsystem of EMBL GEMs Vibrio litoralis DSM 17657, a genome-scale metabolic model of Vibrio litoralis DSM 17657: 11 reactions and 18 genes.
The model file names no subsystems; reactions are grouped by the subsystem or pathway that their identifiers have in BiGG, VMH, KEGG or MetaCyc, so a group may be only a fragment of its pathway.

reaction | equation | compartment | EC | gene rule | PMID
Acetate kinase | Acetate + ATP <=> Acetyl phosphate + ADP | cytosol | 2.7.2.15 | WP_027696000.1 or WP_027697080.1 or WP_027697328.1 | -
Phosphotransacetylase | Acetyl-CoA + Phosphate <=> Acetyl phosphate + CoA | cytosol | 2.3.1.8 | WP_027697079.1 | -
Acetyl-CoA synthetase | Acetate + ATP + CoA => Acetyl-CoA + AMP + Diphosphate | cytosol | 6.2.1.1 | WP_027695348.1 or WP_027697835.1 | -
Acetaldehyde dehydrogenase (acetylating) | Acetaldehyde + CoA + NAD+ <=> Acetyl-CoA + H+ + NADH | cytosol | 1.2.1.10 | WP_027697364.1 | -
Acetaldehyde dehydrogenase | Acetyl-CoA + 2 H+ + 2 NADH => CoA + Ethanol + 2 NAD+ | cytosol | - | WP_027697364.1 | -
Alcohol dehydrogenase (ethanol) | Ethanol + NAD+ <=> Acetaldehyde + H+ + NADH | cytosol | 1.1.1.71 | WP_027695601.1 or WP_027696643.1 or WP_027696818.1 or WP_027697364.1 or WP_027697940.1 | -
Alcohol dehydrogenase  reverse rxn  acetaldehyde   ethanol | Acetaldehyde + H+ + NADH => Ethanol + NAD+ | cytosol | 1.1.1.71 | WP_027696643.1 or WP_027697940.1 | -
D-Lactaldehyde NAD+ oxidoreductase (glutathione-formylating) | Reduced glutathione + D-Lactaldehyde + NAD+ <=> H+ + (R)-S-Lactoylglutathione + NADH | cytosol | - | WP_027696818.1 | -
D-lactate dehydrogenase | D-Lactate + NAD+ <=> H+ + NADH + Pyruvate | cytosol | 1.1.1.28 | WP_027695803.1 | -
Pyruvate formate lyase | CoA + Pyruvate => Acetyl-CoA + Formate | cytosol | 2.3.1.54 | WP_027696140.1 or WP_027696260.1 or (WP_027695613.1 and WP_027695614.1) or (WP_027696140.1 and WP_027696141.1) or (WP_027696141.1 and WP_027696260.1) or (WP_027696140.1 and WP_027696141.1 and WP_027696260.1) | -
Oxaloacetate decarboxylase | H+ + Oxaloacetate => CO2 + Pyruvate | cytosol | 4.1.1.3 | WP_027695133.1 | -

Subsystem: Pyruvate metabolism